Spermidine biosynthesis in Streptomyces kaniharaensis

Class: Amine and polyamine biosynthesis. Proteins placed by automatic annotation (unreviewed entries).

Sub-pathway: spermidine from putrescine
Step 1 of 1: spermidine synthase (EC 2.5.1.16). Genes: speE (F7Q99_13460, A0A6N7KNX7)
  S-adenosyl 3-(methylsulfanyl)propylamine + putrescine = S-methyl-5'-thioadenosine + spermidine + H(+) [RHEA:12721]
